(R)-mevalonate degradation in Tenacibaculum skagerrakense

Class: Metabolic intermediate metabolism. Proteins placed by automatic annotation (unreviewed entries).

Sub-pathway: (S)-3-hydroxy-3-methylglutaryl-CoA from (R)-mevalonate
Step 1 of 1: hydroxymethylglutaryl-CoA reductase (EC 1.1.1.88). Genes: EV195_108191 (A0A4R2NQR1)
  (R)-mevalonate + 2 NAD(+) + CoA = (3S)-3-hydroxy-3-methylglutaryl-CoA + 2 NADH + 2 H(+) [RHEA:14833]
